# Protein homeostasis > proteolysis > protease inhibitor activities

Organism: Pisum sativum
Source: MapMan bin assignment (PLAZA 5.0)

Protein homeostasis > proteolysis > protease inhibitor activities > Serpin protease inhibitor (3):
Psat0s178g0280 Psat5g046560 Psat5g046600

Protein homeostasis > proteolysis > protease inhibitor activities > Kunitz protease inhibitor (21):
Psat1g112520, Psat5g029920, Psat0s2953g0160, Psat1g007640, Psat4g160080, Psat1g122400, Psat1g122080, Psat1g031760, Psat1g008000, Psat1g122520, Psat0s2953g0080, Psat0s2953g0120, Psat4g138920, Psat4g138880, Psat1g112600, Psat0s2953g0040, Psat0s4676g0040, Psat1g116360, Psat1g122280, Psat1g031840, Psat1g122440

Protein homeostasis > proteolysis > protease inhibitor activities > PR6 protease inhibitor (3):
Psat4g107840, Psat1g089000, Psat2g130960

Protein homeostasis > proteolysis > protease inhibitor activities > Cystatin protease inhibitor (16):
- Psat0s3383g0160
- Psat1g175400
- Psat1g175600
- Psat1g199880
- Psat2g010240
- Psat3g081960
- Psat4g004040
- Psat4g004080
- Psat4g004120
- Psat4g004160
- Psat4g143880
- Psat4g178520
- Psat5g097200
- Psat5g177520
- Psat7g076120
- Psat7g244200

Identifier: 19.4.6
Parent bin: Protein homeostasis > proteolysis
Child terms with annotated genes: Protein homeostasis > proteolysis > protease inhibitor activities > Serpin protease inhibitor (3); Protein homeostasis > proteolysis > protease inhibitor activities > Kunitz protease inhibitor (21); Protein homeostasis > proteolysis > protease inhibitor activities > PR6 protease inhibitor (3); Protein homeostasis > proteolysis > protease inhibitor activities > Cystatin protease inhibitor (16)
